A KEGG organism pathway
Organism: Infirmifilum lucidum (Prokaryotes > Archaea > Thermoproteota > Infirmifilum)
Derived from the reference map by orthology, which does not show that the pathway is active here.
Only part of this genome's gene assignments is listed here.

Reactions
- (1R,6R)-6-Hydroxy-2-succinylcyclohexa-2,4-diene-1-carboxylate => 2-Succinylbenzoate. 2-Succinylbenzoate + H2O <=> (1R,6R)-6-Hydroxy-2-succinylcyclohexa-2,4-diene-1-carboxylate (R04031, EC 4.2.1.113). Catalysed by o-succinylbenzoate synthase: menC (IG193_06370).
- 2-Methoxy-6-all-trans-polyprenyl-1,4-benzoquinol => 5-Methoxy-2-methyl-3-(all-trans-polyprenyl)benzene-1,4-diol. S-Adenosyl-L-methionine + 2-Methoxy-6-all-trans-polyprenyl-1,4-benzoquinol <=> S-Adenosyl-L-homocysteine + 5-Methoxy-2-methyl-3-(all-trans-polyprenyl)benzene-1,4-diol (R09737, EC 2.1.1.201). Catalysed by demethylmenaquinone methyltransferase / 2-methoxy-6-polyprenyl-1,4-benzoquinol methylase: IG193_06970.
- 1,4-Dihydroxy-2-naphthoate + all-trans-Polyprenyl diphosphate => Demethylmenaquinol. all-trans-Polyprenyl diphosphate + 1,4-Dihydroxy-2-naphthoate <=> Demethylmenaquinol + Diphosphate + CO2 (R10757, EC 2.5.1.74). Catalysed by 1,4-dihydroxy-2-naphthoate polyprenyltransferase: IG193_02550.
- Demethylmenaquinol => Menaquinol. Demethylmenaquinol + S-Adenosyl-L-methionine <=> Menaquinol + S-Adenosyl-L-homocysteine (R09736, EC 2.1.1.163). Catalysed by demethylmenaquinone methyltransferase / 2-methoxy-6-polyprenyl-1,4-benzoquinol methylase: IG193_06970.
- 4-Hydroxy-3-polyprenylbenzoate => 2-Polyprenylphenol. 2-Polyprenylphenol + CO2 <=> 4-Hydroxy-3-polyprenylbenzoate (R04985, EC 4.1.1.98). Catalysed by 4-hydroxy-3-polyprenylbenzoate decarboxylase: IG193_07095.
- 2-Polyprenyl-6-methoxy-1,4-benzoquinone + S-Adenosyl-L-methionine <=> 2-Polyprenyl-3-methyl-6-methoxy-1,4-benzoquinone + S-Adenosyl-L-homocysteine (R08774). Catalysed by demethylmenaquinone methyltransferase / 2-methoxy-6-polyprenyl-1,4-benzoquinol methylase: IG193_06970.

This pathway is Ubiquinone and other terpenoid-quinone biosynthesis - Infirmifilum lucidum.
KEGG pathway thel00130
Class: Metabolism > Metabolism of cofactors and vitamins
